Organism: Panicum hallii
Source: MapMan bin assignment (PLAZA 5.0)

Genes assigned to this bin (1):
- Pahal.1G445400

MapMan bin: RNA processing > RNA surveillance > exosome complex > EXO9 core complex > component CSL4
Identifier: 16.4.1.1.8
Parent bin: RNA processing > RNA surveillance > exosome complex > EXO9 core complex
